A KEGG organism pathway
Organism: Roseivivax sp. THAF197b (Prokaryotes > Bacteria > Alphaproteobacteria > Roseivivax)
The steps and any description are KEGG's general ones. This genome's genes are matched to them by orthology.

[Reaction sequence 1]
Step 1: D-Fructose 6-phosphate + D-Glyceraldehyde 3-phosphate <=> D-Erythrose 4-phosphate + D-Xylulose 5-phosphate (R01067, EC 2.2.1.1). Catalysed by transketolase: tktA (FIV09_09950).
Step 2: D-Erythrose 4-phosphate + D-Fructose 6-phosphate <=> Sedoheptulose 7-phosphate + D-Glyceraldehyde 3-phosphate. Sedoheptulose 7-phosphate + D-Glyceraldehyde 3-phosphate <=> D-Erythrose 4-phosphate + D-Fructose 6-phosphate (R08575, EC 2.2.1.2). Catalysed by transaldolase: tal (FIV09_14605).
Step 3: Sedoheptulose 7-phosphate + D-Glyceraldehyde 3-phosphate <=> D-Ribose 5-phosphate + D-Xylulose 5-phosphate (R01641, EC 2.2.1.1). Catalysed by transketolase: tktA.
Step 4: D-Xylulose 5-phosphate <=> D-Ribulose 5-phosphate. D-Ribulose 5-phosphate <=> D-Xylulose 5-phosphate (R01529, EC 5.1.3.1). Catalysed by ribulose-phosphate 3-epimerase: rpe (FIV09_02755).
Step 5: D-Ribulose 5-phosphate <=> D-Ribose 5-phosphate. D-Ribose 5-phosphate <=> D-Ribulose 5-phosphate (R01056, EC 5.3.1.6). Catalysed by ribose 5-phosphate isomerase A: rpiA (FIV09_04335).

[Reaction sequence 2]
Step 1: beta-D-Glucose 6-phosphate => D-Glucono-1,5-lactone 6-phosphate. beta-D-Glucose 6-phosphate + NADP+ <=> D-Glucono-1,5-lactone 6-phosphate + NADPH + H+ (R02736, EC 1.1.1.363, 1.1.1.49). Catalysed by glucose-6-phosphate 1-dehydrogenase: zwf (FIV09_06535).
Step 2: D-Glucono-1,5-lactone 6-phosphate => 6-Phospho-D-gluconate. D-Glucono-1,5-lactone 6-phosphate + H2O <=> 6-Phospho-D-gluconate (R02035, EC 3.1.1.31). Catalysed by 6-phosphogluconolactonase: pgl (FIV09_06540).
Step 3: 6-Phospho-D-gluconate => 2-Dehydro-3-deoxy-6-phospho-D-gluconate. 6-Phospho-D-gluconate <=> 2-Dehydro-3-deoxy-6-phospho-D-gluconate + H2O (R02036, EC 4.2.1.12). Catalysed by phosphogluconate dehydratase: edd (FIV09_07510).
Step 4: 2-Dehydro-3-deoxy-6-phospho-D-gluconate <=> D-Glyceraldehyde 3-phosphate + Pyruvate (R05605, EC 4.1.2.14). Catalysed by 2-dehydro-3-deoxyphosphogluconate aldolase / (4S)-4-hydroxy-2-oxoglutarate aldolase: eda (FIV09_07505).

[Reaction sequence 3 (genes listed for only part of it)]
Step 1: beta-D-Glucose 6-phosphate => D-Glucono-1,5-lactone 6-phosphate. Reaction R02736 (zwf), as in step 1 of reaction sequence 2. Alternatively: beta-D-Glucose 6-phosphate + NAD+ <=> D-Glucono-1,5-lactone 6-phosphate + NADH + H+ (R10907, EC 1.1.1.363). Catalysed by glucose-6-phosphate 1-dehydrogenase: zwf.
Step 2: D-Glucono-1,5-lactone 6-phosphate => 6-Phospho-D-gluconate. Reaction R02035 (pgl), as in step 2 of reaction sequence 2.
Step 3: 6-Phospho-D-gluconate => D-Ribulose 5-phosphate. Reaction R01528 or R10221. No gene is listed for this step.
Step 4: D-Ribulose 5-phosphate <=> D-Xylulose 5-phosphate. Reaction R01529 (rpe), as in step 4 of reaction sequence 1.
Step 5: From the product of step 3: D-Ribulose 5-phosphate <=> D-Ribose 5-phosphate. Reaction R01056 (rpiA), as in step 5 of reaction sequence 1.
Step 6: D-Ribose 5-phosphate + D-Xylulose 5-phosphate <=> Sedoheptulose 7-phosphate + D-Glyceraldehyde 3-phosphate. Reaction R01641 (tktA), as in step 3 of reaction sequence 1.
Step 7: Sedoheptulose 7-phosphate + D-Glyceraldehyde 3-phosphate <=> D-Erythrose 4-phosphate + D-Fructose 6-phosphate. Reaction R08575 (tal), as in step 2 of reaction sequence 1.
Step 8: D-Erythrose 4-phosphate + D-Xylulose 5-phosphate <=> D-Fructose 6-phosphate + D-Glyceraldehyde 3-phosphate. Reaction R01067 (tktA), as in step 1 of reaction sequence 1.
Step 9: D-Fructose 6-phosphate <=> alpha-D-Glucose 6-phosphate. alpha-D-Glucose 6-phosphate <=> D-Fructose 6-phosphate (R13199, EC 5.3.1.9). Catalysed by glucose-6-phosphate isomerase: pgi (FIV09_06545).
Step 10: alpha-D-Glucose 6-phosphate <=> beta-D-Glucose 6-phosphate (R02739, EC 5.3.1.9). Catalysed by glucose-6-phosphate isomerase: pgi.

[Further reactions]
- D-Fructose 1,6-bisphosphate <=> D-Glyceraldehyde 3-phosphate. D-Fructose 1,6-bisphosphate <=> Glycerone phosphate + D-Glyceraldehyde 3-phosphate (R01068, EC 4.1.2.13). Catalysed by fructose-bisphosphate aldolase, class I: fda (FIV09_11455).
- D-Ribose 5-phosphate <=> 5-Phospho-alpha-D-ribose 1-diphosphate. ATP + D-Ribose 5-phosphate <=> AMP + 5-Phospho-alpha-D-ribose 1-diphosphate (R01049, EC 2.7.6.1). Catalysed by ribose-phosphate pyrophosphokinase: prs (FIV09_15745).
- 2-Dehydro-3-deoxy-D-gluconate => 2-Dehydro-3-deoxy-6-phospho-D-gluconate. ATP + 2-Dehydro-3-deoxy-D-gluconate <=> ADP + 2-Dehydro-3-deoxy-6-phospho-D-gluconate (R01541, EC 2.7.1.45). Catalysed by 2-dehydro-3-deoxygluconokinase: kdgK2 (FIV09_18810).
- D-Fructose 1,6-bisphosphate => D-Fructose 6-phosphate. D-Fructose 1,6-bisphosphate + H2O <=> D-Fructose 6-phosphate + Orthophosphate (R00762, EC 3.1.3.11). Catalysed by fructose-1,6-bisphosphatase II / sedoheptulose-1,7-bisphosphatase: glpX (FIV09_07375).
- alpha-D-Glucose 6-phosphate <=> beta-D-Fructose 6-phosphate (R02740, EC 5.3.1.9). Catalysed by glucose-6-phosphate isomerase: pgi.
- D-Glycerate => 2-Phospho-D-glycerate. D-Glycerate + ATP <=> 2-Phospho-D-glycerate + ADP (R08572, EC 2.7.1.165). Catalysed by glycerate 2-kinase: ttuD1 (FIV09_02570), ttuD2 (FIV09_07135).
- D-Ribose <=> D-Ribose 5-phosphate. ATP + D-Ribose <=> ADP + D-Ribose 5-phosphate (R01051, EC 2.7.1.15). Catalysed by ribokinase: rbsK1 (FIV09_17890), rbsK2 (FIV09_19005).
- alpha-D-Ribose 1-phosphate <=> D-Ribose 5-phosphate (R01057, EC 5.4.2.2, 5.4.2.7). Catalysed by phosphoglucomutase: pgm (FIV09_09735); phosphopentomutase: deoB (FIV09_03060).
- beta-D-Glucose <=> D-Glucono-1,5-lactone. beta-D-Glucose + NAD+ <=> D-Glucono-1,5-lactone + NADH + H+ (R01520, EC 1.1.1.47). Catalysed by glucose 1-dehydrogenase: xecD (FIV09_11620).
- beta-D-Glucose <=> D-Glucono-1,5-lactone. beta-D-Glucose + NADP+ <=> D-Glucono-1,5-lactone + NADPH + H+ (R01521, EC 1.1.1.47). Catalysed by glucose 1-dehydrogenase: xecD.
- 2-Deoxy-D-ribose 1-phosphate <=> 2-Deoxy-D-ribose 5-phosphate (R02749, EC 5.4.2.7). Catalysed by phosphopentomutase: deoB.
- 2-Deoxy-D-ribose 5-phosphate <=> D-Glyceraldehyde 3-phosphate. 2-Deoxy-D-ribose 5-phosphate <=> D-Glyceraldehyde 3-phosphate + Acetaldehyde (R01066, EC 4.1.2.4). Catalysed by deoxyribose-phosphate aldolase: deoC (FIV09_15980).
- Deoxyribose <=> 2-Deoxy-D-ribose 5-phosphate. 2-Deoxy-D-ribose 5-phosphate + ADP <=> Deoxyribose + ATP (R02750, EC 2.7.1.15). Catalysed by ribokinase: rbsK1, rbsK2.

[Compounds on the reference map, across all species]
Pyruvate; D-Glucose; D-Fructose 6-phosphate; D-Ribose 5-phosphate; D-Glyceraldehyde 3-phosphate; 5-Phospho-alpha-D-ribose 1-diphosphate; D-Ribose; 3-Phospho-D-glycerate; D-Glucono-1,5-lactone; D-Ribulose 5-phosphate; 2-Dehydro-3-deoxy-D-gluconate; beta-D-Glucose; D-Xylulose 5-phosphate; D-Gluconic acid; D-Glycerate; D-Erythrose 4-phosphate; 6-Phospho-D-gluconate; D-Fructose 1,6-bisphosphate; D-Glyceraldehyde; alpha-D-Ribose 1-phosphate; 2-Phospho-D-glycerate; alpha-D-Glucose 6-phosphate; 2-Deoxy-D-ribose 1-phosphate; 2-Deoxy-D-ribose 5-phosphate; D-Ribose 1,5-bisphosphate; beta-D-Glucose 6-phosphate; D-Ribulose 1,5-bisphosphate; 6-Phospho-2-dehydro-D-gluconate; D-Glucono-1,5-lactone 6-phosphate; Deoxyribose; Sedoheptulose; 2-Amino-2-deoxy-D-gluconate; 2-Dehydro-3-deoxy-6-phospho-D-gluconate; Sedoheptulose 7-phosphate; D-arabino-Hex-3-ulose 6-phosphate; 2-Keto-D-gluconic acid; D-Glucosaminate-6-phosphate

The pathway described above: Pentose phosphate pathway - Roseivivax sp. THAF197b
KEGG pathway rot00030
Class: Metabolism > Carbohydrate metabolism

The pentose phosphate pathway is a process of glucose turnover that produces NADPH as reducing equivalents and pentoses as essential parts of nucleotides. There are two different phases in the pathway. One is irreversible oxidative phase in which glucose-6P is converted to ribulose-5P by oxidative decarboxylation, and NADPH is generated. The other is reversible non-oxidative phase in which phosphorylated sugars are interconverted to generate xylulose-5P, ribulose-5P, and ribose-5P. Phosphoribosyl pyrophosphate (PRPP) formed from ribose-5P is an activated compound used in the biosynthesis of histidine and purine/pyrimidine nucleotides. This pathway map also shows the Entner-Doudoroff pathway where 6-P-gluconate is dehydrated and then cleaved into pyruvate and glyceraldehyde-3P.

[Modules complete in this genome]
- PRPP biosynthesis, ribose-5P => PRPP (M00005)
- Pentose phosphate pathway, non-oxidative phase, fructose-6P => ribose-5P (M00007)
- Entner-Doudoroff pathway, glucose-6P => glyceraldehyde-3P + pyruvate (M00008)

[Related pathways]
- Glycolysis / Gluconeogenesis; Pentose and glucuronate interconversions; Galactose metabolism; Purine metabolism; Pyrimidine metabolism; Histidine metabolism; Glyoxylate and dicarboxylate metabolism; Vitamin B6 metabolism
